A KEGG organism pathway
Organism: Micromonospora sp. HM134 (Prokaryotes > Bacteria > Actinomycetota > Micromonospora)
Projected from a reference pathway through KEGG orthologs, so not all of it need apply to this organism.

Reactions:
Isopenicillin N <=> Penicillin N (R04147, EC 5.1.1.17). Catalysed by isopenicillin-N epimerase: FJK98_07455.
Cephalosporin C => Deacetylcephalosporin C. Cephalosporin C + H2O <=> Deacetylcephalosporin C + Acetate (R03062, EC 3.1.1.41). Catalysed by cephalosporin-C deacetylase: FJK98_15180.
Cephalosporin C => (7R)-7-(5-Carboxy-5-oxopentanoyl)aminocephalosporinate. Cephalosporin C + H2O + Oxygen <=> (7R)-7-(5-Carboxy-5-oxopentanoyl)aminocephalosporinate + Ammonia + Hydrogen peroxide (R07400, EC 1.4.3.3). Catalysed by D-amino-acid oxidase: FJK98_23440.
Penicillin => 6-Aminopenicillanate. Penicillin + H2O <=> Carboxylate + 6-Aminopenicillanate (R02170, EC 3.5.1.11). Catalysed by penicillin G amidase: FJK98_18300.
Penicillin => Penicilloic acid. Penicillin + H2O <=> Penicilloic acid (R06363, EC 3.5.2.6). Catalysed by beta-lactamase class A: FJK98_23205, FJK98_10015.

Compounds on the reference map, across all species:
L-Cysteine; L-Valine; Penicillin; Cephalosporin C; L-2-Aminoadipate; 6-Aminopenicillanate; Deacetylcephalosporin C; (7R)-7-(5-Carboxy-5-oxopentanoyl)aminocephalosporinate; delta-(L-2-Aminoadipyl)-L-cysteinyl-D-valine; Isopenicillin N; Penicillin N; Deacetoxycephalosporin C; Cephamycin C; Penicilloic acid; O-Carbamoyl-deacetylcephalosporin C; 7a-Hydroxy-O-carbamoyl-deacetylcephalosporin C; 7-Aminocephalosporanic acid; (7R)-7-(4-Carboxybutanamido)cephalosporanate

This pathway is Penicillin and cephalosporin biosynthesis - Micromonospora sp. HM134.
KEGG pathway mich00311
Class: Metabolism > Biosynthesis of other secondary metabolites

Penicillins (Penams) and cephalosporins (cephems) are beta-lactam antibiotics containing 6-aminopenicillanate (6-APA) and 7-aminocephalosporanate (7-ACA) nuclei, respectively. 6-APA and 7-ACA are key intermediates for a variety of semisynthetic penicillin and cephalosporin derivatives. Penicillins are produced only by fungi, while cephalosporins (including cephamycins) are produced by fungi and bacteria. Both antibiotics are synthesized from L-2-aminoadipate, L-cysteine and L-valine through a common pathway. It starts with the condensation of these three amino acids by the non-ribosomal peptide synthetase to form the tripeptide delta-(L-2-aminoadipyl)-L-cysteinyl-D-valine (ACV). The linear ACV tripeptide is then converted to bicyclic isopenicillin N by isopenicillin N synthase, in which the beta-lactam ring is formed. Isopenicillin N is the branch point of penicillin and cephalosporin pathways.

Related pathways:
Lysine degradation
